Pathway: Glycerolipid metabolism - Methylacidiphilum infernorum
KEGG pathway min00561
Organism: Methylacidiphilum infernorum (Prokaryotes > Bacteria > Verrucomicrobiota > Methylacidiphilum)
The steps and any description are KEGG's general ones. This genome's genes are matched to them by orthology.
Class: Metabolism > Lipid metabolism

Reactions:
* 1-Acyl-sn-glycerol 3-phosphate => Phosphatidate. Phosphatidate + CoA <=> 1-Acyl-sn-glycerol 3-phosphate + Acyl-CoA (R02241, EC 2.3.1.51). Catalysed by 1-acyl-sn-glycerol-3-phosphate acyltransferase: plsC (Minf_1048), plsC (Minf_1555).
* Glycerol => sn-Glycerol 3-phosphate. ATP + Glycerol <=> ADP + sn-Glycerol 3-phosphate (R00847, EC 2.7.1.30). Catalysed by glycerol kinase: glpK (Minf_1703).
* Acyl phosphate + sn-Glycerol 3-phosphate => 1-Acyl-sn-glycerol 3-phosphate. Acyl phosphate + sn-Glycerol 3-phosphate <=> 1-Acyl-sn-glycerol 3-phosphate + Orthophosphate (R12241, EC 2.3.1.275). Catalysed by acyl phosphate:glycerol-3-phosphate acyltransferase: Minf_0183.
* 1,2-Diacyl-sn-glycerol => 3-D-Glucosyl-1,2-diacylglycerol. UDP-glucose + 1,2-Diacyl-sn-glycerol <=> UDP + 3-D-Glucosyl-1,2-diacylglycerol (R02689, EC 2.4.1.315). Catalysed by processive 1,2-diacylglycerol beta-glucosyltransferase: murG (Minf_0951), Minf_1632.
* 3-D-Glucosyl-1,2-diacylglycerol => Diglucosyldiacylglycerol. 3-D-Glucosyl-1,2-diacylglycerol + UDP-glucose <=> Diglucosyldiacylglycerol + UDP (R04377, EC 2.4.1.315). Catalysed by processive 1,2-diacylglycerol beta-glucosyltransferase: murG, Minf_1632.
* Acyl-[acyl-carrier protein] => Acyl phosphate. Acyl-[acyl-carrier protein] + Orthophosphate <=> Acyl phosphate + Acyl-carrier protein (R12240, EC 2.3.1.274). Catalysed by phosphate acyltransferase: plsX (Minf_1215).
